Organism: Breznakiella homolactica RmG30, genome GCF_016616095.2 (Spirochaetota); 2 of 8 orthologous groups of one pathway present.

- CysE, Serine acetyltransferase (COG1045; EC 2.3.1.30): JFL75_RS09845 (WP_215626511.1, 294 aa)
- CysK, Cysteine synthase (COG0031; EC 2.5.1.47): JFL75_RS18720 (WP_215628193.1, 308 aa)
Not found in this genome: CysN (COG2895), MET3 (COG2046), CysC (COG0529), CysH (COG0175), CysJ (COG0369), CysI (COG0155)

Pathway or system: Cysteine biosynthesis.
